Butanoate metabolism in Paraburkholderia ribeironis

Class: Lipid metabolism. Proteins placed by automatic annotation (unreviewed entries).

Member: hydroxybutyrate-dimer hydrolase (EC 3.1.1.22). Genes: BN2475_30027 (A0A1N7RIN1)
  (3R)-hydroxybutanoate dimer + H2O = 2 (R)-3-hydroxybutanoate + H(+) [RHEA:10172]
